Organism: Aureibaculum algae. Proteins placed by automatic annotation (unreviewed entries).

Member: D-alanine--D-alanine ligase (EC 6.3.2.4). Genes: ddl (FF125_06690, A0A5B7TP53)
  2 D-alanine + ATP = D-alanyl-D-alanine + ADP + phosphate + H(+) [RHEA:11224]
Member: UDP-N-acetylmuramate dehydrogenase (EC 1.3.1.98). Genes: murB (FF125_06330, A0A5B7TRI6)
  UDP-N-acetyl-alpha-D-muramate + NADP(+) = UDP-N-acetyl-3-O-(1-carboxyvinyl)-alpha-D-glucosamine + NADPH + H(+) [RHEA:12248]
Member: glutamate racemase (EC 5.1.1.3). Genes: murI (FF125_03130, A0A5B7TQE2)
  L-glutamate = D-glutamate [RHEA:12813]
Member: UDP-N-acetylmuramoyl-L-alanine--D-glutamate ligase (EC 6.3.2.9). Genes: murD (FF125_03740, A0A5B7TMR7)
  UDP-N-acetyl-alpha-D-muramoyl-L-alanine + D-glutamate + ATP = UDP-N-acetyl-alpha-D-muramoyl-L-alanyl-D-glutamate + ADP + phosphate + H(+) [RHEA:16429]
Member: UDP-N-acetylglucosamine 1-carboxyvinyltransferase (EC 2.5.1.7). Genes: murA (FF125_12960, A0A5B7TX70)
  phosphoenolpyruvate + UDP-N-acetyl-alpha-D-glucosamine = UDP-N-acetyl-3-O-(1-carboxyvinyl)-alpha-D-glucosamine + phosphate [RHEA:18681]
Member: UDP-N-acetylmuramate--L-alanine ligase (EC 6.3.2.8). Genes: murC (FF125_03755, A0A5B7TQ68)
  UDP-N-acetyl-alpha-D-muramate + L-alanine + ATP = UDP-N-acetyl-alpha-D-muramoyl-L-alanine + ADP + phosphate + H(+) [RHEA:23372]
Member: UDP-N-acetylmuramoyl-L-alanyl-D-glutamate--2,6-diaminopimelate ligase (EC 6.3.2.13). Genes: murE (FF125_03730, A0A5B7TR07)
  UDP-N-acetyl-alpha-D-muramoyl-L-alanyl-D-glutamate + meso-2,6-diaminopimelate + ATP = UDP-N-acetyl-alpha-D-muramoyl-L-alanyl-gamma-D-glutamyl-meso-2,6-diaminopimelate + ADP + phosphate + H(+) [RHEA:23676]
Member: UDP-N-acetylmuramoyl-tripeptide--D-alanyl-D-alanine ligase (EC 6.3.2.10). Genes: murF (FF125_15880, A0A5B7TXG8)
  D-alanyl-D-alanine + UDP-N-acetyl-alpha-D-muramoyl-L-alanyl-gamma-D-glutamyl-meso-2,6-diaminopimelate + ATP = UDP-N-acetyl-alpha-D-muramoyl-L-alanyl-gamma-D-glutamyl-meso-2,6-diaminopimeloyl-D-alanyl-D-alanine + ADP + phosphate + H(+) [RHEA:28374]
Member: phospho-N-acetylmuramoyl-pentapeptide-transferase (EC 2.7.8.13). Genes: mraY (FF125_03735, A0A5B7TRJ7)
  UDP-N-acetyl-alpha-D-muramoyl-L-alanyl-gamma-D-glutamyl-meso-2,6-diaminopimeloyl-D-alanyl-D-alanine + di-trans,octa-cis-undecaprenyl phosphate = di-trans,octa-cis-undecaprenyl diphospho-N-acetyl-alpha-D-muramoyl-L-alanyl-D-glutamyl-meso-2,6-diaminopimeloyl-D-alanyl-D-alanine + UMP [RHEA:28386]
Member: undecaprenyldiphospho-muramoylpentapeptide beta-N-acetylglucosaminyltransferase (EC 2.4.1.227). Genes: murG (FF125_03750, A0A5B7TMZ7)
  di-trans,octa-cis-undecaprenyl diphospho-N-acetyl-alpha-D-muramoyl-L-alanyl-D-glutamyl-meso-2,6-diaminopimeloyl-D-alanyl-D-alanine + UDP-N-acetyl-alpha-D-glucosamine = di-trans,octa-cis-undecaprenyl diphospho-[N-acetyl-alpha-D-glucosaminyl-(1->4)]-N-acetyl-alpha-D-muramoyl-L-alanyl-D-glutamyl-meso-2,6-diaminopimeloyl-D-alanyl-D-alanine + UDP + H(+) [RHEA:31227]
Other members. Genes: FF125_15500 (A0A5B7TSJ5)

Pathway: peptidoglycan biosynthesis (cell wall biogenesis) in Aureibaculum algae.
